A KEGG organism pathway
Organism: Metallosphaera sedula DSM 5348 (Prokaryotes > Archaea > Thermoproteota > Metallosphaera)
The steps and any description are KEGG's general ones. This genome's genes are matched to them by orthology.

Reactions:
Crotonoyl-CoA => (S)-3-Hydroxybutanoyl-CoA. (S)-3-Hydroxybutanoyl-CoA <=> Crotonoyl-CoA + H2O (R03026, EC 4.2.1.17). Catalysed by enoyl-CoA hydratase: Msed_0384.
Acetoacetyl-CoA => Acetyl-CoA. 2 Acetyl-CoA <=> CoA + Acetoacetyl-CoA (R00238, EC 2.3.1.9). Catalysed by acetyl-CoA C-acetyltransferase: Msed_0270, Msed_0271, Msed_0386, Msed_0396, Msed_0656, Msed_1290, Msed_1647.
Enzyme N6-(dihydrolipoyl)lysine => Enzyme N6-(lipoyl)lysine. Enzyme N6-(dihydrolipoyl)lysine + NAD+ <=> Enzyme N6-(lipoyl)lysine + NADH + H+ (R07618, EC 1.8.1.4). Catalysed by dihydrolipoyl dehydrogenase: Msed_1091, Msed_1551, Msed_1971, Msed_2009.

Compounds on the reference map, across all species:
Acetyl-CoA; 2-Oxoglutarate; Glycine; Succinate; L-Lysine; Thiamin diphosphate; Butanoyl-CoA; Acetoacetate; 2-Oxoadipate; Acetoacetyl-CoA; L-Pipecolate; 5-Aminopentanoate; N6-(L-1,3-Dicarboxypropyl)-L-lysine; (S)-2,3,4,5-Tetrahydropyridine-2-carboxylate; Carnitine; Glutarate; Glutaryl-CoA; D-Lysine; Crotonoyl-CoA; L-2-Aminoadipate; 5-Aminopentanamide; (R)-2-Hydroxyglutarate; (3S)-3,6-Diaminohexanoate; (S)-3-Hydroxybutanoyl-CoA; 4-Trimethylammoniobutanal; 4-Trimethylammoniobutanoate; (3S,5S)-3,5-Diaminohexanoate; Procollagen 5-hydroxy-L-lysine; (3S)-3-Hydroxy-N6,N6,N6-trimethyl-L-lysine; Cadaverine; Protein lysine; N6-Acetyl-L-lysine; 5-Acetamidopentanoate; (S)-2-Hydroxyglutarate; 6-Amino-2-oxohexanoate; 5-Oxopentanoate; 5-Phosphooxy-L-lysine; (S)-5-Amino-3-oxohexanoic acid; N6,N6,N6-Trimethyl-L-lysine; D-Lysopine; L-2-Aminoadipate 6-semialdehyde; Delta1-Piperideine-2-carboxylate; 5-(D-Galactosyloxy)-L-lysine-procollagen; (2R,5S)-2,5-Diaminohexanoate; L-3-Aminobutyryl-CoA; Protein N6-methyl-L-lysine; Protein N6,N6-dimethyl-L-lysine; Protein N6,N6,N6-trimethyl-L-lysine; 6-Acetamido-2-oxohexanoate; 2-Amino-5-oxohexanoate; [Dihydrolipoyllysine-residue succinyltransferase] S-glutaryldihydrolipoyllysine; 5-Aminopentanal; Enzyme N6-(lipoyl)lysine; Enzyme N6-(dihydrolipoyl)lysine; L-Hydroxylysine; 4-Carboxy-1-hydroxybutyryl-ThPP

Name of this pathway: Lysine degradation - Metallosphaera sedula DSM 5348
KEGG pathway mse00310
Class: Metabolism > Amino acid metabolism

Related pathways:
Citrate cycle (TCA cycle); Lysine biosynthesis; Biotin metabolism
